Pathway: Caprolactam degradation - Arcobacter defluvii
KEGG pathway adz00930
Organism: Arcobacter defluvii (Prokaryotes > Bacteria > Campylobacterota > Arcobacter)
Derived from the reference map by orthology, which does not show that the pathway is active here.
Class: Metabolism > Xenobiotics biodegradation and metabolism

## Reactions
  5-Carboxy-2-pentenoyl-CoA => (3S)-3-Hydroxyadipyl-CoA. 5-Carboxy-2-pentenoyl-CoA + H2O <=> (3S)-3-Hydroxyadipyl-CoA (R06942, EC 4.2.1.17). Catalysed by 3-hydroxyacyl-CoA dehydrogenase / enoyl-CoA hydratase / 3-hydroxybutyryl-CoA epimerase: fadJ (ADFLV_1960).
  (3S)-3-Hydroxyadipyl-CoA => 3-Oxoadipyl-CoA. (3S)-3-Hydroxyadipyl-CoA + NAD+ <=> 3-Oxoadipyl-CoA + NADH + H+ (R06941, EC 1.1.1.35). Catalysed by 3-hydroxyacyl-CoA dehydrogenase / enoyl-CoA hydratase / 3-hydroxybutyryl-CoA epimerase: fadJ.
